# KEGG_ETHYLENE_RECEPTOR

Organism: Populus trichocarpa
Source: PlantGSEA

ethylene receptor

Genes (7):
- Potri.010G074300
- Potri.003G032300
- Potri.002G201500
- Potri.001G204200
- Potri.019G014300
- Potri.013G044100
- Potri.008G164400
